Organism: Pisum sativum
Source: MapMan bin assignment (PLAZA 5.0)

Genes assigned to this bin (2):
- Psat6g027400
- Psat4g008600

MapMan bin: Cellular respiration > glycolysis > cytosolic glycolysis > glyceraldehyde 3-phosphate dehydrogenase activities > NADP-dependent glyceraldehyde 3-phosphate dehydrogenase
Identifier: 2.1.1.4.2
Parent bin: Cellular respiration > glycolysis > cytosolic glycolysis > glyceraldehyde 3-phosphate dehydrogenase activities
